Kif1a
Organism: Rattus norvegicus (translated from human by orthology)
Identifier: A0A8I5ZRB3

Regulation collected from pathway and interaction resources:
- A0A8I6B409 activates Kif1a [HINT, SIGNOR; PMID 33961781, 35271311, 30021165]
- Calm1 (Calmodulin-1) activates Kif1a [HINT, SIGNOR; PMID 33961781, 35271311, 30021165]
- Calm2 activates Kif1a [HINT, SIGNOR; PMID 33961781, 35271311, 30021165]
- Calm2-ps2 activates Kif1a [HINT, SIGNOR; PMID 33961781, 35271311, 30021165]
- Tanc2 (Protein TANC2) activates Kif1a [SIGNOR; PMID 30021165]
- Signalling regulators without a cited paper, each acts on Kif1a: A6J4J4 [SPIKE]
- Binding partners, no direction known: A0A0G2JSI8 [HPRD, Lit-BM-17; PMID 15604093, 24722188]; Kif1a [DIP, DOMINO, HINT, HPRD, IntAct; PMID 22863567, 15014437]